Organism: Zymoseptoria tritici IPO323. Proteins placed by automatic annotation (unreviewed entries).

Sub-pathway: lanosterol from farnesyl diphosphate
Step 1 of 3: squalene synthase (EC 2.5.1.21). Genes: ERG9 (MYCGRDRAFT_65850, F9X0Y8)
  2 (2E,6E)-farnesyl diphosphate + NADH + H(+) = squalene + 2 diphosphate + NAD(+) [RHEA:32299]
  2 (2E,6E)-farnesyl diphosphate + NADPH + H(+) = squalene + 2 diphosphate + NADP(+) [RHEA:32295]
Step 2 of 3: squalene monooxygenase (EC 1.14.14.17). Genes: ERG1 (MYCGRDRAFT_108597, F9X7U9)
  squalene + reduced [NADPH--hemoprotein reductase] + O2 = (S)-2,3-epoxysqualene + oxidized [NADPH--hemoprotein reductase] + H2O + H(+) [RHEA:25282]

Pathway: lanosterol biosynthesis (terpene metabolism) in Zymoseptoria tritici IPO323.
